Pentose phosphate pathway in Thermococcus profundus

Class: Carbohydrate degradation. Proteins placed by automatic annotation (unreviewed entries).

Sub-pathway: D-ribose 5-phosphate from D-ribulose 5-phosphate (non-oxidative stage)
Step 1 of 1: ribose-5-phosphate isomerase (EC 5.3.1.6). Genes: rpiA (A3L09_00160, A0A2Z2MCV1)
  aldehydo-D-ribose 5-phosphate = D-ribulose 5-phosphate [RHEA:14657]
